Protein neddylation in Porphyridium purpureum

Class: Protein modification. Proteins placed by automatic annotation (unreviewed entries).

Other members. Genes: FVE85_3480 (A0A5J4YLZ6)
